A KEGG organism pathway
Organism: Rickettsia conorii (Prokaryotes > Bacteria > Alphaproteobacteria > Rickettsia)
Genes are placed on KEGG's reference pathway by orthology. The organism may not use every step.

[Reaction sequence 1 (genes listed for only part of it)]
Step 1: Acetyl-CoA + Oxaloacetate <=> Citrate. Citrate + CoA <=> Acetyl-CoA + H2O + Oxaloacetate (R00351, EC 2.3.3.1). Catalysed by citrate synthase: gltA (RC1308).
Step 2: Citrate <=> cis-Aconitate. Citrate <=> cis-Aconitate + H2O (R01325, EC 4.2.1.3). Catalysed by aconitate hydratase: acnA (RC1233).
Step 3: cis-Aconitate <=> Isocitrate. Isocitrate <=> cis-Aconitate + H2O (R01900, EC 4.2.1.3). Catalysed by aconitate hydratase: acnA.
Step 4: Isocitrate => Glyoxylate. Reaction R00479. No gene is listed for this step.
Step 5: Acetyl-CoA + Glyoxylate => (S)-Malate. Reaction R00472 or R00473 then R10612. No gene is listed for this step.
Step 6: (S)-Malate <=> Oxaloacetate. (S)-Malate + NAD+ <=> Oxaloacetate + NADH + H+ (R00342, EC 1.1.1.37). Catalysed by malate dehydrogenase: mdh (RC0520).

[Further reactions]
- Acetyl-CoA => Acetoacetyl-CoA. 2 Acetyl-CoA <=> CoA + Acetoacetyl-CoA (R00238, EC 2.3.1.9). Catalysed by acetyl-CoA C-acetyltransferase: RC1134, RC1135.
- Acetoacetyl-CoA => (R)-3-Hydroxybutanoyl-CoA. (R)-3-Hydroxybutanoyl-CoA + NADP+ <=> Acetoacetyl-CoA + NADPH + H+ (R01977, EC 1.1.1.36). Catalysed by acetoacetyl-CoA reductase: phbB (RC0054).
- Propanoyl-CoA => (S)-Methylmalonyl-CoA. ATP + Propanoyl-CoA + HCO3- <=> ADP + Orthophosphate + (S)-Methylmalonyl-CoA (R01859, EC 6.4.1.3). Catalysed by propionyl-CoA carboxylase alpha subunit: pccA (RC0959); propionyl-CoA carboxylase beta subunit: pccB (RC0960).
- Glycine => L-Serine. 5,10-Methylenetetrahydrofolate + Glycine + H2O <=> Tetrahydrofolate + L-Serine (R00945, EC 2.1.2.1). Catalysed by glycine hydroxymethyltransferase: glyA (RC1146).
- Glycine => Ammonia. Glycine + Tetrahydrofolate + NAD+ <=> 5,10-Methylenetetrahydrofolate + Ammonia + CO2 + NADH + H+ (R01221, EC 1.4.1.27). Catalysed by dihydrolipoyl dehydrogenase: pdhD (RC0693), pdhD (RC1239).
- L-Glutamate => L-Glutamine. ATP + L-Glutamate + Ammonia <=> ADP + Orthophosphate + L-Glutamine (R00253, EC 6.3.1.2). Catalysed by glutamine synthetase: RC0671.

[Compounds on the reference map, across all species]
Oxygen; CO2; Ammonia; Pyruvate; Acetyl-CoA; L-Glutamate; 2-Oxoglutarate; Hydrogen peroxide; Acetate; Oxaloacetate; Glycine; Succinate; Glyoxylate; Formate; L-Glutamine; L-Serine; Succinyl-CoA; Propanoyl-CoA; Glycerone phosphate; Butanoyl-CoA; (S)-Malate; Citrate; Glycolate; Hydroxypyruvate; 3-Phospho-D-glycerate; Oxalate; D-Glycerate; Glycolaldehyde; Isocitrate; Oxalyl-CoA; Acetoacetyl-CoA; cis-Aconitate; meso-Tartaric acid; 2-Phospho-D-glycerate; (S)-Methylmalonyl-CoA; Formyl-CoA; Crotonoyl-CoA; Pentanoyl-CoA; (R,R)-Tartaric acid; Dihydroxyfumarate; 2-Phosphoglycolate; 4-Hydroxy-2-oxoglutarate; 2-Hydroxy-3-oxopropanoate; D-Ribulose 1,5-bisphosphate; (R)-Methylmalonyl-CoA; Ethylene glycol; Mesaconate; 3-Ethylmalate; 3-Oxalomalate; 3-Propylmalate; Formyl phosphate; 2-Hydroxy-3-oxoadipate; 2-Hydroxy-3-oxosuccinate; trans-2,3-Epoxysuccinate; (R)-3-Hydroxybutanoyl-CoA; L-threo-3-Methylaspartate; L-Malyl-CoA; L-erythro-3-Methylmalyl-CoA; 2-Methylfumaryl-CoA; N-Formylderivatives; (2S)-Ethylmalonyl-CoA; (2S)-Methylsuccinyl-CoA; (2R)-Ethylmalonyl-CoA; D-Ribulose 1-phosphate

Name of this pathway: Glyoxylate and dicarboxylate metabolism - Rickettsia conorii
KEGG pathway rco00630
Class: Metabolism > Carbohydrate metabolism

[Related pathways]
- Glycolysis / Gluconeogenesis; Citrate cycle (TCA cycle); Fatty acid degradation; Purine metabolism; Alanine, aspartate and glutamate metabolism; Glycine, serine and threonine metabolism; Pyruvate metabolism; Carbon fixation by Calvin cycle; Nitrogen metabolism
